Clusters of the STRING functional association network
Organism: Escherichia coli CFT073
Each line gives the genes, then the name.

c1464, c1465, c1466, c1587, c1588, c1589, c1590, c3154, c3155, c3156, c3158, c3159, c3160 -> Mixed, incl. Fibronectin type III, and JAB domain, prokaryotic
c1464, c1465, c1466, c3158, c3159, c3160 -> Mixed, incl. Phage minor tail protein L , and Bacteriophage lambda, Tail tip protein M
polB, mutT, dinP, xseB, recR, uvrB, sulA, dinI, umuD, umuC, nth, xthA, exoX, ruvB, ruvA, ruvC, uvrC, sbcB, nfo, xseA, recO, ung, recN, oraA, recA, mutH, recJ, mutY, mutM, recF, rep, uvrD, recQ, lexA, uvrA, mutL, sms -> DNA damage, and DNA catabolic process
c0478, c3031, c4398, upaG, c5215 -> Mixed, incl. Pertactin, and Serralysin-like metalloprotease, C-terminal
polB, dinP, recR, uvrB, sulA, dinI, umuD, umuC, ruvB, ruvA, ruvC, uvrC, recO, recN, oraA, recA, recJ, recF, rep, uvrD, recQ, lexA, uvrA, sms -> SOS response, and UvrD/REP helicase N-terminal domain
c1458, c1459, c1460, c1461, c1462 -> Tail assembly protein GT, and Bacteriophage lambda, Tail tip protein M
recR, uvrB, ruvB, ruvA, ruvC, uvrC, recO, oraA, recJ, recF, rep, uvrD, recQ, uvrA, sms -> SOS response, and UvrD/REP helicase N-terminal domain
recR, ruvB, ruvA, ruvC, recO, oraA, recJ, recF, recQ, sms -> Homologous recombination, and HRDC domain
c5199, pgtP, pgtC, pgtB, pgtA -> Mixed, incl. Sigma-54 interaction domain, and Bacterial extracellular solute-binding protein
recR, recO, recJ, recF, recQ -> Mixed, incl. HRDC domain, and 5-3 exonuclease activity
c2893, ydeU, c2895, c2896, c2897 -> Mixed, incl. Chaperone protein Skp, and Autotransporter-associated beta strand repeat
c1630, slyA, ydhI, ydhJ, ydhK -> Mixed, incl. Protein of unknown function DUF1656, and Helix_turn_helix multiple antibiotic resistance protein
c0651, c0887, c0888, intT, c0933, c0934, coxT, c0936, c0937, c0938, c0939, c0940, c0942, c0943, c0947, c0948, c0950, c0952, c0953, c0954, c0955, c0956, c0957, c0958, c0959, c0960, c0962, c0963, c0964, c0965, c0966, c0967, c0968, yfdK, c0970, c0971, c0972, c0974, c0976, c0977, c0978, ogrK, c1472, c1474, yegR, ypdI, pinR -> Mostly uncharacterized, incl. Viral capsid assembly, and Zinc finger, C4 DksA/TraR-type
c0651, intT, c0933, c0934, coxT, c0936, c0937, c0938, c0939, c0940, c0942, c0943, c0947, c0948, c0950, c0952, c0953, c0954, c0955, c0956, c0957, c0958, c0959, c0960, c0962, c0963, c0964, c0965, c0966, c0968, c0971, c0972, c0974, c0976, c0977, c0978, ogrK, c1472, c1474, yegR, ypdI, pinR -> Mostly uncharacterized, incl. Viral capsid assembly, and DNA recombination
intT, c0933, c0934, coxT, c0936, c0937, c0938, c0939, c0940, c0942, c0943, c0947, c0948, c0950, c0952, c0953, c0954, c0955, c0956, c0957, c0958, c0959, c0960, c0962, c0963, c0964, c0965, c0966, c0968, c0971, c0972, c0974, c0976, c0977, c0978, pinR -> Mostly uncharacterized, incl. Viral capsid assembly, and Resolvase, HTH domain
c0947, c0948, c0950, c0952, c0953, c0954, c0955, c0956, c0957, c0958, c0959, c0960, c0962, c0963, c0964, c0965, c0966, c0968, c0971, c0972, c0974, c0976, c0977, c0978 -> Mixed, incl. Viral capsid assembly, and IraD/Gp25-like
c0947, c0948, c0950, c0952, c0953, c0954, c0955, c0960, c0962, c0963, c0964, c0965, c0966, c0974, c0976, c0977, c0978 -> Mixed, incl. Viral capsid assembly, and IraD/Gp25-like
c0952, c0953, c0954, c0955, c0960 -> Mixed, incl. Viral capsid assembly
c0962, c0963, c0964, c0965, c0966 -> Mixed, incl. IraD/Gp25-like, and Vgr protein, OB-fold domain superfamily
intT, c0933, c0934, coxT, c0936, c0937, c0938, c0939, c0940, c0942 -> Mixed, incl. Bacteriophage 186, CII-like, and Zinc finger, C4 DksA/TraR-type
intT, c0938, c0939, c0940, c0942 -> Mixed, incl. Zinc finger, C4 DksA/TraR-type, and Core-binding (CB) domain
c0184, fhuA, fhuC, fhuD, fhuB, yadT, c0294, c0295, c0296, c0297, entD, fepA, fes, c0672, entF, fepC, fepG, fepD, ybdA, fepB, entC, entE, entB, entA, ybdB, ybiX, ybiL, iroN, fhuE, c1565, tonB, yncE, btuD, btuC, c2436, c2515, c2516, c2517, c2518, cirA, exbD, exbB, c3770, c3771, c3772, c3773, c3774, c3775, yhjA, c5174, fhuF -> Mixed, incl. Siderophore transport, and ABC transporter, permease protein, BtuC-like
fhuA, entD, fepA, fes, c0672, entF, fepC, fepG, fepD, ybdA, fepB, entC, entE, entB, entA, ybdB, ybiX, ybiL, iroN, fhuE, c1565, tonB, c2436, cirA, exbD, exbB, c5174, fhuF -> Mixed, incl. Siderophore transport, and Biosynthesis of siderophore group nonribosomal peptides
entD, fepA, fes, c0672, entF, fepC, fepG, fepD, ybdA, fepB, entC, entE, entB, entA, ybdB, iroN -> Biosynthesis of siderophore group nonribosomal peptides, and Siderophore transport
entD, fepA, fes, c0672, entF, entC, entE, entB, entA, ybdB, iroN -> Biosynthesis of siderophore group nonribosomal peptides, and TonB box, conserved site
entC, entE, entB, entA, ybdB -> Biosynthesis of siderophore group nonribosomal peptides
fepC, fepG, fepD, ybdA, fepB -> FecCD transport family, and Iron transport
fhuA, ybiX, ybiL, fhuE, c1565, tonB, c2436, cirA, exbD, exbB, c5174, fhuF -> Siderophore transport, and TonB box, conserved site
uvrB, uvrC, rep, uvrD, uvrA -> Excinuclease ABC activity, and UvrD/REP helicase N-terminal domain
fhuA, tonB, exbD, exbB, fhuF -> Mixed, incl. TonB, C-terminal, and Biopolymer transport protein ExbD/TolR
c0184, fhuC, fhuD, fhuB, yadT, c0294, c0295, c0296, c0297, btuD, btuC, c2515, c2516, c2517, c2518, c3770, c3771, c3772, c3773, c3774, c3775 -> Mixed, incl. ABC transporter, permease protein, BtuC-like, and Periplasmic binding protein
c0184, fhuC, fhuD, fhuB, yadT, c0294, c0295, c0296, c0297, btuD, btuC, c2515, c2516, c2517, c2518 -> Mixed, incl. Cobalamin transport, and Periplasmic binding protein
c0294, c0295, c0296, c0297, c2515, c2516, c2517, c2518 -> Mixed, incl. ABC 3 transport family, and Periplasmic binding protein
c0184, fhuC, fhuD, fhuB, yadT, btuD, btuC -> Mixed, incl. Cobalamin transport, and Periplasmic binding protein
c3770, c3771, c3772, c3773, c3774 -> FecCD transport family, and RpiR-like, SIS domain
prrA, modD, c1648, c1650, fecD, c1652, c1653, c1655, chuS, chuA, c4309, c4312, chuT, chuW, chuX, chuY, chuU, hmuV -> Mixed, incl. Haem utilisation ChuX/HutX, and Periplasmic binding protein
chuS, chuT, chuW, chuX, chuY, chuU, hmuV -> Mixed, incl. Haem utilisation ChuX/HutX, and NAD(P)H-binding
prrA, modD, c1648, c1650, fecD, c1652 -> Mixed, incl. Methyltransferase domain, and Quinolinate phosphoribosyl transferase, C-terminal
polB, dinP, dinI, umuD, umuC, recA, lexA -> SOS response
iutA, iucD, iucC, iucB, iucA -> Biosynthesis of various secondary metabolites - part 3
